A KEGG organism pathway
Organism: Clavispora lusitaniae CBS 6936 (Eukaryotes > Fungi > Ascomycetes > Pichiomycetes)
Derived from the reference map by orthology, which does not show that the pathway is active here.

[Reactions]
* Phosphatidylcholine <=> Arachidonate. Phosphatidylcholine + H2O <=> 1-Acyl-sn-glycero-3-phosphocholine + Arachidonate (R01317, EC 3.1.1.4). Catalysed by TAG lipase / steryl ester hydrolase / phospholipase A2 / LPA acyltransferase: A9F13_15g00385.
* Leukotriene A4 => Leukotriene B4. Leukotriene A4 + H2O <=> Leukotriene B4 (R03057, EC 3.3.2.6). Catalysed by leukotriene-A4 hydrolase: A9F13_01g06149.

Name of this pathway: Arachidonic acid metabolism - Clavispora lusitaniae CBS 6936
KEGG pathway clus00590
Class: Metabolism > Lipid metabolism
